# Folate biosynthesis - Brevundimonas staleyi
KEGG pathway bsta00790
Organism: Brevundimonas staleyi (Prokaryotes > Bacteria > Alphaproteobacteria > Brevundimonas)
Projected from a reference pathway through KEGG orthologs, so not all of it need apply to this organism.
Class: Metabolism > Metabolism of cofactors and vitamins

Tetrahydrofolate biosynthesis, GTP => THF (module M00126, complete in this genome):
1. GTP => Formamidopyrimidine nucleoside triphosphate. GTP + H2O <=> Formamidopyrimidine nucleoside triphosphate (R00428, EC 3.5.4.16). Catalysed by GTP cyclohydrolase IA: folE (ACETK8_09040).
2. Formamidopyrimidine nucleoside triphosphate => 2,5-Diaminopyrimidine nucleoside triphosphate. Formamidopyrimidine nucleoside triphosphate + H2O <=> 2,5-Diaminopyrimidine nucleoside triphosphate + Formate (R05046, EC 3.5.4.16). Catalysed by GTP cyclohydrolase IA: folE.
3. 2,5-Diaminopyrimidine nucleoside triphosphate <=> 2,5-Diamino-6-(5'-triphosphoryl-3',4'-trihydroxy-2'-oxopentyl)-amino-4-oxopyrimidine (R05048, EC 3.5.4.16). Catalysed by GTP cyclohydrolase IA: folE.
4. 2,5-Diamino-6-(5'-triphosphoryl-3',4'-trihydroxy-2'-oxopentyl)-amino-4-oxopyrimidine => 7,8-Dihydroneopterin 3'-triphosphate. 7,8-Dihydroneopterin 3'-triphosphate + H2O <=> 2,5-Diamino-6-(5'-triphosphoryl-3',4'-trihydroxy-2'-oxopentyl)-amino-4-oxopyrimidine (R04639, EC 3.5.4.16). Catalysed by GTP cyclohydrolase IA: folE.
5. 7,8-Dihydroneopterin 3'-triphosphate => Dihydroneopterin phosphate. Reaction R04638. No gene is listed for this step.
6. Dihydroneopterin phosphate => 7,8-Dihydroneopterin. Reaction R04621. No gene is listed for this step.
Alternative to steps 5-6: 7,8-Dihydroneopterin 3'-triphosphate => 7,8-Dihydroneopterin. 7,8-Dihydroneopterin 3'-triphosphate + 3 H2O <=> 7,8-Dihydroneopterin + 3 Orthophosphate (R04620, EC 3.1.3.1). Catalysed by alkaline phosphatase D: ACETK8_14835, ACETK8_16895, ACETK8_17060.
7. 7,8-Dihydroneopterin => 6-(Hydroxymethyl)-7,8-dihydropterin. 7,8-Dihydroneopterin <=> Glycolaldehyde + 6-(Hydroxymethyl)-7,8-dihydropterin (R03504, EC 4.1.2.25). Catalysed by 7,8-dihydroneopterin aldolase/epimerase/oxygenase: folB (ACETK8_05075).
8. 6-(Hydroxymethyl)-7,8-dihydropterin => 6-Hydroxymethyl-7,8-dihydropterin diphosphate. ATP + 6-(Hydroxymethyl)-7,8-dihydropterin <=> AMP + 6-Hydroxymethyl-7,8-dihydropterin diphosphate (R03503, EC 2.7.6.3). Catalysed by 2-amino-4-hydroxy-6-hydroxymethyldihydropteridine diphosphokinase: folK (ACETK8_11715).
9. From the product of step 7: 6-(Hydroxymethyl)-7,8-dihydropterin => Dihydropteroate. 6-(Hydroxymethyl)-7,8-dihydropterin + 4-Aminobenzoate <=> Dihydropteroate + H2O (R03066, EC 2.5.1.15). Catalysed by dihydropteroate synthase: folP (ACETK8_04825).
10. From the product of step 8: 6-Hydroxymethyl-7,8-dihydropterin diphosphate => Dihydropteroate. 6-Hydroxymethyl-7,8-dihydropterin diphosphate + 4-Aminobenzoate <=> Diphosphate + Dihydropteroate (R03067, EC 2.5.1.15). Catalysed by dihydropteroate synthase: folP.
11. Dihydropteroate => Dihydrofolate. ATP + Dihydropteroate + L-Glutamate <=> ADP + Orthophosphate + Dihydrofolate (R02237, EC 6.3.2.12, 6.3.2.17). Catalysed by dihydrofolate synthase / folylpolyglutamate synthase: ACETK8_04400.
12. Dihydrofolate <=> Tetrahydrofolate. Tetrahydrofolate + NAD+ <=> Dihydrofolate + NADH + H+ (R00936, EC 1.5.1.3). Catalysed by dihydrofolate reductase: ACETK8_09940. Alternatively: Tetrahydrofolate + NADP+ <=> Dihydrofolate + NADPH + H+ (R00939, EC 1.5.1.3). Catalysed by dihydrofolate reductase: ACETK8_09940.

PreQ1 biosynthesis, GTP => 7-Aminomethyl-7-deazaguanine (module M00988, complete in this genome):
1. GTP => Formamidopyrimidine nucleoside triphosphate. Reaction R00428 (folE), as in step 1 of module M00126.
2. Formamidopyrimidine nucleoside triphosphate => 2,5-Diaminopyrimidine nucleoside triphosphate. Reaction R05046 (folE), as in step 2 of module M00126.
3. 2,5-Diaminopyrimidine nucleoside triphosphate => 2,5-Diamino-6-(5'-triphosphoryl-3',4'-trihydroxy-2'-oxopentyl)-amino-4-oxopyrimidine. Reaction R05048 (folE), as in step 3 of module M00126.
4. 2,5-Diamino-6-(5'-triphosphoryl-3',4'-trihydroxy-2'-oxopentyl)-amino-4-oxopyrimidine => 7,8-Dihydroneopterin 3'-triphosphate. Reaction R04639 (folE), as in step 4 of module M00126.
5. 7,8-Dihydroneopterin 3'-triphosphate => 6-Carboxy-5,6,7,8-tetrahydropterin. 7,8-Dihydroneopterin 3'-triphosphate + H2O <=> 6-Carboxy-5,6,7,8-tetrahydropterin + Acetaldehyde + Triphosphate (R09959, EC 4.1.2.50). Catalysed by 6-pyruvoyltetrahydropterin/6-carboxytetrahydropterin synthase: ACETK8_05080.
6. 6-Carboxy-5,6,7,8-tetrahydropterin => 7-Carboxy-7-carbaguanine. 6-Carboxy-5,6,7,8-tetrahydropterin <=> 7-Carboxy-7-carbaguanine + Ammonia (R10002, EC 4.3.99.3). Catalysed by 7-carboxy-7-deazaguanine synthase: queE (ACETK8_16120).
7. 7-Carboxy-7-carbaguanine => 7-Cyano-7-carbaguanine. 2 ATP + Ammonia + 7-Carboxy-7-carbaguanine <=> 2 AMP + 2 Diphosphate + 7-Cyano-7-carbaguanine (R09978, EC 6.3.4.20). Catalysed by 7-cyano-7-deazaguanine synthase: queC (ACETK8_16125).
8. 7-Cyano-7-carbaguanine => 7-Aminomethyl-7-carbaguanine. 7-Aminomethyl-7-carbaguanine + 2 NADP+ <=> 7-Cyano-7-carbaguanine + 2 NADPH + 2 H+ (R07605, EC 1.7.1.13). Catalysed by 7-cyano-7-deazaguanine reductase: queF (ACETK8_13680).

Further reactions:
GTP => 2,5-Diamino-6-(5-phospho-D-ribosylamino)pyrimidin-4(3H)-one. GTP + 4 H2O <=> Formate + 2,5-Diamino-6-(5-phospho-D-ribosylamino)pyrimidin-4(3H)-one + 2 Orthophosphate (R00425, EC 3.5.4.25). Catalysed by 3,4-dihydroxy 2-butanone 4-phosphate synthase / GTP cyclohydrolase II: ribB (ACETK8_10340).
7,8-Dihydroneopterin 3'-triphosphate => 6-Pyruvoyltetrahydropterin. 7,8-Dihydroneopterin 3'-triphosphate <=> 6-Pyruvoyltetrahydropterin + Triphosphate (R04286, EC 4.2.3.12). Catalysed by 6-pyruvoyltetrahydropterin/6-carboxytetrahydropterin synthase: ACETK8_05080.
7,8-Dihydroneopterin => 7,8-Dihydroxanthopterin. 7,8-Dihydroneopterin + Oxygen <=> 7,8-Dihydroxanthopterin + Formate + Glycolaldehyde (R11037, EC 1.13.11.81). Catalysed by 7,8-dihydroneopterin aldolase/epimerase/oxygenase: folB.
7,8-Dihydroneopterin <=> 7,8-Dihydromonapterin (R11073, EC 5.1.99.8). Catalysed by 7,8-dihydroneopterin aldolase/epimerase/oxygenase: folB.
Dihydrofolate <=> Folate. Dihydrofolate + NAD+ <=> Folate + NADH + H+ (R02235, EC 1.5.1.3). Catalysed by dihydrofolate reductase: ACETK8_09940.
Folate => Tetrahydrofolate. Tetrahydrofolate + 2 NAD+ <=> Folate + 2 NADH + 2 H+ (R00937, EC 1.5.1.3). Catalysed by dihydrofolate reductase: ACETK8_09940.
Tetrahydrofolate <=> THF-L-glutamate. ATP + Tetrahydrofolate + L-Glutamate <=> ADP + Orthophosphate + THF-L-glutamate (R00942, EC 6.3.2.17). Catalysed by dihydrofolate synthase / folylpolyglutamate synthase: ACETK8_04400.
Folate => Tetrahydrofolate. Tetrahydrofolate + 2 NADP+ <=> Folate + 2 NADPH + 2 H+ (R00940, EC 1.5.1.3). Catalysed by dihydrofolate reductase: ACETK8_09940.
Dihydrofolate <=> Folate. Dihydrofolate + NADP+ <=> Folate + NADPH + H+ (R02236, EC 1.5.1.3). Catalysed by dihydrofolate reductase: ACETK8_09940.
Tetrahydrobiopterin => 4a-Hydroxytetrahydrobiopterin. L-Phenylalanine + Tetrahydrobiopterin + Oxygen <=> L-Tyrosine + 4a-Hydroxytetrahydrobiopterin (R07211, EC 1.14.16.1). Catalysed by phenylalanine-4-hydroxylase: phhA (ACETK8_16035).
4a-Hydroxytetrahydrobiopterin => Dihydrobiopterin. 4a-Hydroxytetrahydrobiopterin <=> Dihydrobiopterin + H2O (R04734, EC 4.2.1.96). Catalysed by 4a-hydroxytetrahydrobiopterin dehydratase: ACETK8_00260.
7,8-Dihydrobiopterin => Tetrahydrobiopterin. Tetrahydrobiopterin + NADP+ <=> 7,8-Dihydrobiopterin + NADPH + H+ (R11765, EC 1.5.1.3). Catalysed by dihydrofolate reductase: ACETK8_09940.
Chorismate => 4-Amino-4-deoxychorismate. Chorismate + L-Glutamine <=> 4-Amino-4-deoxychorismate + L-Glutamate (R01716, EC 2.6.1.85). Catalysed by para-aminobenzoate synthetase component I: ACETK8_19750.
THF-polyglutamate <=> THF-polyglutamate. ATP + THF-polyglutamate(n) + L-Glutamate <=> ADP + Orthophosphate + THF-polyglutamate(n+1) (R04241, EC 6.3.2.17). Catalysed by dihydrofolate synthase / folylpolyglutamate synthase: ACETK8_04400.

Other genes on the map:
[EC:3.1.3.1]

Modules complete in this genome:
Tetrahydrofolate biosynthesis, GTP => THF (M00126)
PreQ1 biosynthesis, GTP => 7-Aminomethyl-7-deazaguanine (M00988)
